LPS lipid A biosynthesis in Pyrinomonas methylaliphatogenes

Class: Bacterial outer membrane biogenesis. Proteins placed by automatic annotation (unreviewed entries).

Member: glucosamine-1-phosphate N-acetyltransferase (EC 2.3.1.157); UDP-N-acetylglucosamine diphosphorylase (EC 2.7.7.23). Genes: glmU (PYK22_00471, A0A0B6WUS5)
  alpha-D-glucosamine 1-phosphate + acetyl-CoA = N-acetyl-alpha-D-glucosamine 1-phosphate + CoA + H(+) [RHEA:13725]
  N-acetyl-alpha-D-glucosamine 1-phosphate + UTP + H(+) = UDP-N-acetyl-alpha-D-glucosamine + diphosphate [RHEA:13509]
Member: UDP-3-O-(3-hydroxymyristoyl)glucosamine N-acyltransferase (EC 2.3.1.191). Genes: lpxD (PYK22_02658, A0A0B6WZY5), lpxD (PYK22_01934, A0A0B6X0J6)
  a UDP-3-O-[(3R)-3-hydroxyacyl]-alpha-D-glucosamine + a (3R)-hydroxyacyl-[ACP] = a UDP-2-N,3-O-bis[(3R)-3-hydroxyacyl]-alpha-D-glucosamine + holo-[ACP] + H(+) [RHEA:53836]
Member: lipid-A-disaccharide synthase (EC 2.4.1.182). Genes: lpxB (PYK22_02657, A0A0B6X2V4)
  a lipid X + a UDP-2-N,3-O-bis[(3R)-3-hydroxyacyl]-alpha-D-glucosamine = a lipid A disaccharide + UDP + H(+) [RHEA:67828]
